Pathway: beta-Lactam resistance - Pseudomonas entomophila
KEGG pathway pen01501
Organism: Pseudomonas entomophila (Prokaryotes > Bacteria > other Gammaproteobacteria > Pseudomonas)
Derived from the reference map by orthology, which does not show that the pathway is active here.
Class: Human Diseases > Drug resistance: antimicrobial

Interactions and regulation (reference wiring, genes placed by orthology)
- oprD/PSEEN2388 [oprD] activates beta-Lactam antibiotics.
- beta-Lactam antibiotics inhibits mrcA, pbpA/PSEEN2489 [mrdA], ftsI and the complex of ttgB/PSEEN1109 [acrB]/PSEEN2971 [acrB] + ttgA/PSEEN1110 [acrA]/PSEEN2970 [acrA] + tolC group (tolC, oprM, ttgC, PSEEN4079 [tolC], PSEEN2676 [oprM], PSEEN3666 [oprM], PSEEN4560 [oprM], PSEEN4756 [oprM]).
- beta-Lactam antibiotics indirectly activates ampG.
- ampG indirectly activates PSEEN3718 [nagZ].
- ampC inhibits beta-Lactam antibiotics.

Genes
- PSEEN2388: putative porin, OprD family [K18093; EC 3.4.21.-]
- oprD (PSEEN4104): porin D [K18093; EC 3.4.21.-]
- ampG (PSEEN4466): muropeptide permease AmpG [K08218]
- PSEEN3718: putative beta-N-acetyl-D-glucosaminidase NagZ [K01207; EC 3.2.1.52]
- ampC (PSEEN3018): beta-lactamase class C [K01467; EC 3.5.2.6]
- PSEEN0410: conserved hypothetical protein [K18148]
- PSEEN1110: putative multidrug RND transporter, membrane fusion protein (HylD family) [K03585]
- PSEEN2970: putative multidrug efflux RND membrane fusion protein [K03585]
- ttgA (PSEEN4360): multidrug/solvent efflux RND membrane fusion protein [K03585]
- PSEEN1109: putative multidrug efflux RND transporter [K18138]
- PSEEN2971: putative multidrug/solvent RND transporter, AcrB-like [K18138]
- ttgB (PSEEN4361): multidrug/solvent RND transporter TtgB [K18138]
- PSEEN2676: putative outer membrane protein precursor [K18139]
- oprM (PSEEN3336): Outer membrane protein oprM precursor [K18139]
- PSEEN3666: putative multidrug efflux outer membrane protein, RND family [K18139]
- ttgC (PSEEN4362): multidrug/solvent efflux outer membrane protein TtgC, RND family [K18139]
- PSEEN4560: putative fusaric acid resistance protein [K18139]
- PSEEN4756: putative multidrug efflux outer membrane protein, RND family [K18139]
- PSEEN4079: putative type I toxin efflux outer membrane protein, TolC family [K12340]
- tolC (PSEEN4979): Type I efflux secretion system outer membrane protein, TolC [K12340]
- mrcA (PSEEN0328): Penicillin-binding protein 1A [K05366; EC 2.4.99.28, 3.4.16.4]
- PSEEN2489: penicillin-binding protein 2 [K05515; EC 3.4.16.4]
- pbpA (PSEEN4826): penicillin-binding protein 2 [K05515; EC 3.4.16.4]
- ftsI (PSEEN4491): penicillin-binding protein [K03587; EC 3.4.16.4]
